Organism: Digitaria exilis
Source: MapMan bin assignment (PLAZA 5.0)

Genes assigned to this bin (2):
- Dexi5A01G0037070
- Dexi5B01G0037000

MapMan bin: Protein translocation > mitochondrion > outer mitochondrion membrane TOM translocation system > component Tom20
Identifier: 23.2.1.5
Parent bin: Protein translocation > mitochondrion > outer mitochondrion membrane TOM translocation system
